One subsystem of EMBL GEMs Arthrobacter globiformis NBRC 12137, a genome-scale metabolic model of Arthrobacter globiformis NBRC 12137: 3 reactions and 5 genes.
The model file names no subsystems; reactions are grouped by the subsystem or pathway that their identifiers have in BiGG, VMH, KEGG or MetaCyc, so a group may be only a fragment of its pathway.

1. Pyruvate carboxylase, EC 6.4.1.1
   ATP + Bicarbonate + Pyruvate → ADP + H+ + Oxaloacetate + Phosphate  (cytosol)
   Genes: ARGLB_RS10005 [WP_003801803_1] or WP_085929197.1

2. Pyruvate dehydrogenase (dihydrolipoamide dehydrogenase) reversible, EC 1.8.1.4
   NAD+ + Dihydrolipoamide → H+ + NADH + Lipoamide  (cytosol)
   Genes: ARGLB_RS08730 [WP_043418502_1] and ARGLB_RS10290 [WP_043418701_1]

3. Oxoglutarate dehydrogenase (lipoamide), EC 1.2.4.2
   2-Oxoglutarate + H+ + Lipoamide ⇌ CO2 + S Succinyldihydrolipoamide  (cytosol)
   Genes: ARGLB_RS19640 [WP_043419908_1]

Subsystem: TCA cycle